Crown root development

Organism: Coffea canephora
Source: Plant Reactome R-CCN-9030680

Inferred computationally, by protein orthology, from the curated rice pathway; names of forms and residue numbers follow that pathway's proteins.

Part of: Root structure development

Steps (the source gives no order; links and order are inferred where one step's product is used by another):

(1) Expression of CRL6
Outputs: GSCOC_T00033409001
Location: nucleoplasm
Followed by: step 2

(2) Expression of IAA6
Outputs: GSCOC_T00021924001
Location: nucleoplasm
Activators (+): GSCOC_T00033409001

(3) Expression of FSM
Outputs: GSCOC_T00017466001
Location: nucleoplasm

Genes (3): GSCOC_T00017466001, GSCOC_T00021924001, GSCOC_T00033409001